One subsystem of Gut microbiome atlas model msp_1617, a genome-scale metabolic model of unclassified Lachnospiraceae (metagenomic species pangenome msp_1617): 11 reactions.
The model file names no subsystems; reactions are grouped by the subsystem or pathway that their identifiers have in BiGG, VMH, KEGG or MetaCyc, so a group may be only a fragment of its pathway.

1. Glycerol:NAD+ oxidoreductase, EC 1.1.1.1, 1.1.1.2, 1.1.1.21, 1.1.1.72
   NADH + H+ + D-Glyceraldehyde -> NAD + Glycerol  (cytosol)

2. ATP:glycerol 3-phosphotransferase, EC 2.7.1.30
   ATP + Glycerol -> ADP + Glycerol-3-phosphate  (cytosol)

3. acyl-CoA:sn-glycerol-3-phosphate 1-O-acyltransferase, EC 2.3.1.15
   Glycerol-3-phosphate + Acyl-CoA -> CoA + 1-Acyl-sn-glycerol 3-phosphate  (cytosol)

4. 1-acylglycerol-3-phosphate O-acyltransferase, EC 2.3.1.51
   1-Acyl-sn-glycerol 3-phosphate + Acyl-CoA -> CoA + 1,2-diacyl-sn-glycerol 3-phosphate  (cytosol)

5. Glycerol hydro-lyase, EC 4.2.1.30
   Glycerol -> H2O + 3-Hydroxypropanal  (cytosol)

6. Glycerol:NADP+ oxidoreductase, EC 1.1.1.1, 1.1.1.2, 1.1.1.21, 1.1.1.72
   NADPH + H+ + D-Glyceraldehyde -> NADP + Glycerol  (cytosol)

7. Glycerol-ester acylhydrolase, EC 3.1.1.23, 3.1.1.79
   H2O + Glyceride -> Carboxylic acid + H+ + Glycerol  (cytosol)

8. D-Glyceraldehyde:NAD+ oxidoreductase, EC 1.2.1.3
   H2O + NAD + D-Glyceraldehyde -> NADH + 2 H+ + Glycerate  (cytosol)

9. ATP:1,2-diacylglycerol 3-phosphotransferase, EC 2.7.1.107
   ATP + 1,2-Diacyl-sn-glycerol -> ADP + 1,2-diacyl-sn-glycerol 3-phosphate  (cytosol)

10. UDPglucose:1,2-diacylglycerol 3-D-glucosyltransferase, EC 2.4.1.157
   UDP-glucose + 1,2-Diacyl-sn-glycerol <-> UDP + Glcbeta1->3acyl2Gro  (cytosol)

11. Diglucosyl diacylglycerol synthase, EC 2.4.1.-
   UDP-glucose + Glcbeta1->3acyl2Gro <-> UDP + Diglucosyl-diacylglycerol  (cytosol)

Subsystem: Glycerolipid metabolism